A KEGG organism pathway
Organism: Lactobacillus delbrueckii subsp. bulgaricus ND02 (Prokaryotes > Bacteria > Bacilli > Lactobacillus)
Projected from a reference pathway through KEGG orthologs, so not all of it need apply to this organism.

[Reaction sequence 1]
Step 1: L-Serine <=> O-Acetyl-L-serine. L-Serine + Acetyl-CoA <=> O-Acetyl-L-serine + CoA (R00586, EC 2.3.1.30). Catalysed by serine O-acetyltransferase: LDBND_1388.
Step 2: O-Acetyl-L-serine + Hydrogen sulfide => L-Cysteine. O-Acetyl-L-serine + Hydrogen sulfide <=> L-Cysteine + Acetate (R00897, EC 2.5.1.47). Catalysed by cysteine synthase: LDBND_1271, LDBND_1389.

[Reaction sequence 2 (genes listed for only part of it)]
Step 1: L-Aspartate => 4-Phospho-L-aspartate. ATP + L-Aspartate <=> ADP + 4-Phospho-L-aspartate (R00480, EC 2.7.2.4). Catalysed by aspartate kinase: LDBND_1033.
Step 2: 4-Phospho-L-aspartate => L-Aspartate 4-semialdehyde. L-Aspartate 4-semialdehyde + Orthophosphate + NADP+ <=> 4-Phospho-L-aspartate + NADPH + H+ (R02291, EC 1.2.1.11). Catalysed by aspartate-semialdehyde dehydrogenase: LDBND_1291.
Step 3: L-Aspartate 4-semialdehyde <=> L-Homoserine. L-Homoserine + NAD+ <=> L-Aspartate 4-semialdehyde + NADH + H+ (R01773, EC 1.1.1.3). Catalysed by homoserine dehydrogenase: LDBND_1293. Alternatively: L-Homoserine + NADP+ <=> L-Aspartate 4-semialdehyde + NADPH + H+ (R01775, EC 1.1.1.3). Catalysed by homoserine dehydrogenase: LDBND_1293.
Step 4: L-Homoserine <=> O-Succinyl-L-homoserine. Succinyl-CoA + L-Homoserine <=> CoA + O-Succinyl-L-homoserine (R01777, EC 2.3.1.46). Catalysed by homoserine O-succinyltransferase/O-acetyltransferase: LDBND_1060.
Step 5: O-Succinyl-L-homoserine => L-Cystathionine. O-Succinyl-L-homoserine + L-Cysteine <=> L-Cystathionine + Succinate (R03260, EC 2.5.1.48). Catalysed by cystathionine gamma-synthase: LDBND_1361.
Step 6: From the product of step 3: L-Homoserine => O-Phospho-L-homoserine. ATP + L-Homoserine <=> ADP + O-Phospho-L-homoserine (R01771, EC 2.7.1.39). Catalysed by homoserine kinase: LDBND_1655.
Step 7: O-Phospho-L-homoserine => L-Cystathionine. Reaction R13363. No gene is listed for this step.
Step 8: L-Cystathionine => L-Homocysteine. L-Cystathionine + H2O <=> L-Homocysteine + Ammonia + Pyruvate (R01286, EC 4.4.1.13). Catalysed by cysteine-S-conjugate beta-lyase: LDBND_1272.
Step 9: L-Homocysteine => L-Methionine. Reaction R00946 or R04405. No gene is listed for this step.

[Reaction sequence 3 (genes listed for only part of it)]
Step 1: L-Methionine => S-Adenosyl-L-methionine. Orthophosphate + Diphosphate + S-Adenosyl-L-methionine <=> ATP + L-Methionine + H2O (R00177, EC 2.5.1.6). Catalysed by S-adenosylmethionine synthetase: LDBND_1494.
Step 2: S-Adenosyl-L-methionine => S-Adenosyl-L-homocysteine. Reaction R10404. No gene is listed for this step.
Step 3: S-Adenosyl-L-homocysteine => S-Ribosyl-L-homocysteine. S-Adenosyl-L-homocysteine + H2O <=> S-Ribosyl-L-homocysteine + Adenine (R00194, EC 3.2.2.9). Catalysed by adenosylhomocysteine nucleosidase: LDBND_0687.
Step 4: S-Ribosyl-L-homocysteine => L-Homocysteine. S-Ribosyl-L-homocysteine <=> (S)-4,5-Dihydroxypentane-2,3-dione + L-Homocysteine (R01291, EC 4.4.1.21). Catalysed by S-ribosylhomocysteine lyase: LDBND_0077.
Step 5: L-Homocysteine => L-Cystathionine. Reaction R10305. No gene is listed for this step.
Step 6: L-Cystathionine <=> L-Cysteine. Reaction R01001. No gene is listed for this step.

[Further reactions]
  5'-Methylthioadenosine => 5-Methylthio-D-ribose. 5'-Methylthioadenosine + H2O <=> Adenine + 5-Methylthio-D-ribose (R01401, EC 3.2.2.9). Catalysed by adenosylhomocysteine nucleosidase: LDBND_0687.
  S-Adenosyl-L-methionine => S-Adenosyl-L-homocysteine. S-Adenosyl-L-methionine + DNA cytosine <=> S-Adenosyl-L-homocysteine + 5-Methylcytosine in DNA (R04858, EC 2.1.1.37). Catalysed by DNA (cytosine-5)-methyltransferase 1: LDBND_1212, LDBND_1993.
  Methanethiol => L-Methionine. O-Acetyl-L-homoserine + Methanethiol <=> L-Methionine + Acetate (R00651, EC 2.5.1.49). Catalysed by O-acetylhomoserine (thiol)-lyase: metY (LDBND_0325).
  L-Homocysteine => L-Methionine. S-Methyl-L-methionine + L-Homocysteine <=> 2 L-Methionine (R11063, EC 2.1.1.10). Catalysed by homocysteine S-methyltransferase: mmuM (LDBND_0272).
  L-Homoserine => O-Acetyl-L-homoserine. Acetyl-CoA + L-Homoserine <=> CoA + O-Acetyl-L-homoserine (R01776, EC 2.3.1.31). Catalysed by homoserine O-succinyltransferase/O-acetyltransferase: LDBND_1060.
  O-Acetyl-L-homoserine => L-Homocysteine. O-Acetyl-L-homoserine + Hydrogen sulfide <=> L-Homocysteine + Acetate (R01287, EC 2.5.1.49). Catalysed by O-acetylhomoserine (thiol)-lyase: metY.
  O-Acetyl-L-homoserine => L-Homocysteine. O-Acetyl-L-homoserine + Thiosulfate + Thioredoxin + H+ <=> L-Homocysteine + Sulfite + Thioredoxin disulfide + Acetate (R02026). Catalysed by cystathionine gamma-synthase: LDBND_1361; O-acetylhomoserine (thiol)-lyase: metY.
  O-Acetyl-L-homoserine => L-Cystathionine. O-Acetyl-L-homoserine + L-Cysteine <=> L-Cystathionine + Acetate (R03217, EC 2.5.1.48). Catalysed by cystathionine gamma-synthase: LDBND_1361.
  O-Succinyl-L-homoserine => 2-Oxobutanoate. O-Succinyl-L-homoserine + H2O <=> 2-Oxobutanoate + Succinate + Ammonia (R00999, EC 2.5.1.48). Catalysed by cystathionine gamma-synthase: LDBND_1361.
  2-Oxobutanoate <=> (S)-2-Aminobutanoate. (S)-2-Aminobutanoate + 2-Oxoglutarate <=> 2-Oxobutanoate + L-Glutamate (R10991, EC 2.6.1.42). Catalysed by branched-chain amino acid aminotransferase: LDBND_1251.
  O-Succinyl-L-homoserine => L-Homocysteine. O-Succinyl-L-homoserine + Hydrogen sulfide <=> L-Homocysteine + Succinate (R01288, EC 2.5.1.48). Catalysed by cystathionine gamma-synthase: LDBND_1361.
  L-Cysteine <=> Pyruvate. L-Cysteine + H2O <=> Hydrogen sulfide + Pyruvate + Ammonia (R00782, EC 4.4.1.13). Catalysed by cysteine-S-conjugate beta-lyase: LDBND_1272.
  Mercaptopyruvate => 3-Mercaptolactate. 3-Mercaptolactate + NAD+ <=> Mercaptopyruvate + NADH + H+ (R03104, EC 1.1.1.27). Catalysed by L-lactate dehydrogenase: LDBND_0067, ldh (LDBND_0089).
  L-Cystine => Thiocysteine. L-Cystine + H2O <=> Pyruvate + Ammonia + Thiocysteine (R02408, EC 4.4.1.13). Catalysed by cysteine-S-conjugate beta-lyase: LDBND_1272.
  O-Phospho-L-serine <=> 3-Phosphonooxypyruvate. O-Phospho-L-serine + 2-Oxoglutarate <=> 3-Phosphonooxypyruvate + L-Glutamate (R04173, EC 2.6.1.52). Catalysed by phosphoserine aminotransferase: LDBND_0928.
  3-Phosphonooxypyruvate <=> 3-Phospho-D-glycerate. 3-Phospho-D-glycerate + NAD+ <=> 3-Phosphonooxypyruvate + NADH + H+ (R01513, EC 1.1.1.95). Catalysed by D-3-phosphoglycerate dehydrogenase / 2-oxoglutarate reductase: LDBND_0927.
  O-Phospho-L-serine => L-Cysteine. O-Phospho-L-serine + Hydrogen sulfide <=> L-Cysteine + Orthophosphate (R07274, EC 2.5.1.47). Catalysed by cysteine synthase: LDBND_1271, LDBND_1389.
  L-Methionine S-oxide => L-Methionine. L-Methionine + Thioredoxin disulfide + H2O <=> L-Methionine S-oxide + Thioredoxin (R02025, EC 1.8.4.14). Catalysed by L-methionine (R)-S-oxide reductase: LDBND_0327.

This pathway is Cysteine and methionine metabolism - Lactobacillus delbrueckii subsp. bulgaricus ND02.
KEGG pathway lde00270
Class: Metabolism > Amino acid metabolism

[Modules complete in this genome]
  Cysteine biosynthesis, serine => cysteine (M00021)
